Fatty acid biosynthesis in Neisseria canis

Class: Lipid metabolism. Proteins placed by automatic annotation (unreviewed entries).

Member: enoyl-[acyl-carrier-protein] reductase (NADH) (EC 1.3.1.9). Genes: fabI (NCTC10296_01433, A0A1X3D049)
  a 2,3-saturated acyl-[ACP] + NAD(+) = a (2E)-enoyl-[ACP] + NADH + H(+) [RHEA:10240]
Member: beta-ketoacyl-[acyl-carrier-protein] synthase III (EC 2.3.1.180). Genes: fabH (NCTC10296_02161, A0A448DAS9)
  malonyl-[ACP] + acetyl-CoA + H(+) = 3-oxobutanoyl-[ACP] + CO2 + CoA [RHEA:12080]
Member: 3-hydroxyacyl-[acyl-carrier-protein] dehydratase (EC 4.2.1.59); trans-2-decenoyl-[acyl-carrier-protein] isomerase (EC 5.3.3.14). Genes: fabA (NCTC10296_02373, A0A448DBD9)
  a (3R)-hydroxyacyl-[ACP] = a (2E)-enoyl-[ACP] + H2O [RHEA:13097]
  (3R)-hydroxydecanoyl-[ACP] = (2E)-decenoyl-[ACP] + H2O [RHEA:41860]
  (2E)-decenoyl-[ACP] = (3Z)-decenoyl-[ACP] [RHEA:23568]
Member: 3-oxoacyl-[acyl-carrier-protein] reductase (EC 1.1.1.100). Genes: fabG_2 (NCTC10296_02158, A0A448DAQ8)
  a (3R)-hydroxyacyl-[ACP] + NADP(+) = a 3-oxoacyl-[ACP] + NADPH + H(+) [RHEA:17397]
Member: beta-ketoacyl-[acyl-carrier-protein] synthase I (EC 2.3.1.41); beta-ketoacyl-[acyl-carrier-protein] synthase II (EC 2.3.1.179). Genes: fabF (NCTC10296_00282, A0A448D5H2)
  a fatty acyl-[ACP] + malonyl-[ACP] + H(+) = a 3-oxoacyl-[ACP] + holo-[ACP] + CO2 [RHEA:22836]
  (9Z)-hexadecenoyl-[ACP] + malonyl-[ACP] + H(+) = 3-oxo-(11Z)-octadecenoyl-[ACP] + holo-[ACP] + CO2 [RHEA:55040]
Other members. Genes: acpP_1 (NCTC10296_00281, A0A1X3D0C2), accB (NCTC10296_01190, A0A448D837)
